Ether lipid metabolism - Bombus affinis (rusty patched bumble bee)
KEGG pathway baff00565
Organism: Bombus affinis (rusty patched bumble bee) (Eukaryotes > Animals > Insects > Hymenoptera)
The steps and any description are KEGG's general ones. This genome's genes are matched to them by orthology.
Class: Metabolism > Lipid metabolism

Reactions
- 1-(1-Alkenyl)-sn-glycero-3-phosphocholine => sn-Glycero-3-phosphocholine. 1-(1-Alkenyl)-sn-glycero-3-phosphocholine + H2O <=> Aldehyde + sn-Glycero-3-phosphocholine (R02745, EC 3.3.2.2). Catalysed by alkenylglycerophosphocholine hydrolase: 126925800.
- sn-Glycero-3-phosphoethanolamine => 1-(1-Alkenyl)-sn-glycero-3-phosphoethanolamine. 1-(1-Alkenyl)-sn-glycero-3-phosphoethanolamine + H2O <=> Aldehyde + sn-Glycero-3-phosphoethanolamine (R03415, EC 3.3.2.2). Catalysed by alkenylglycerophosphocholine hydrolase: 126925800.
- O-1-Alk-1-enyl-2-acyl-sn-glycero-3-phosphoethanolamine => 1-(1-Alkenyl)-sn-glycero-3-phosphoethanolamine. O-1-Alk-1-enyl-2-acyl-sn-glycero-3-phosphoethanolamine + H2O <=> 1-(1-Alkenyl)-sn-glycero-3-phosphoethanolamine + Carboxylate (R07379, EC 3.1.1.4). Catalysed by secretory phospholipase A2: 126921670, Pla2 (126922743), GXIVsPLA2 (126923008), 126924779, 126924857, 126928699; calcium-independent phospholipase A2: iPLA2-VIA (126923108).
- 1-(1-Alkenyl)-sn-glycero-3-phosphoethanolamine => 1-(1-Alkenyl)-sn-glycero-3-phosphate. 1-(1-Alkenyl)-sn-glycero-3-phosphoethanolamine + H2O <=> 1-(1-Alkenyl)-sn-glycero-3-phosphate + Ethanolamine (R07388, EC 3.1.4.39). Catalysed by lysophospholipase D: 126916090.
- O-1-Alk-1-enyl-2-acyl-sn-glycero-3-phosphoethanolamine <=> 1-Alkenyl-2-acylglycerol. O-1-Alk-1-enyl-2-acyl-sn-glycero-3-phosphoethanolamine + CMP <=> 1-Alkenyl-2-acylglycerol + CDP-ethanolamine (R07384, EC 2.7.8.1). Catalysed by ethanolaminephosphotransferase: 126925692; choline/ethanolamine phosphotransferase: bbc (126923817).
- O-1-Alk-1-enyl-2-acyl-sn-glycero-3-phosphoethanolamine => 2-Acyl-1-(1-alkenyl)-sn-glycero-3-phosphate. O-1-Alk-1-enyl-2-acyl-sn-glycero-3-phosphoethanolamine + H2O <=> 2-Acyl-1-(1-alkenyl)-sn-glycero-3-phosphate + Ethanolamine (R07385, EC 3.1.4.4). Catalysed by phospholipase D1/2: Pld (126918341); phospholipase D3/4: 126919383.
- 1-Alkyl-2-acetyl-sn-glycerol => 2-Acetyl-1-alkyl-sn-glycero-3-phosphocholine. CDP-choline + 1-Alkyl-2-acetyl-sn-glycerol <=> CMP + 2-Acetyl-1-alkyl-sn-glycero-3-phosphocholine (R04321, EC 2.7.8.2). Catalysed by choline/ethanolamine phosphotransferase: bbc.
- 2-Acetyl-1-alkyl-sn-glycero-3-phosphocholine => 1-Organyl-2-lyso-sn-glycero-3-phosphocholine. 2-Acetyl-1-alkyl-sn-glycero-3-phosphocholine + H2O <=> 1-Organyl-2-lyso-sn-glycero-3-phosphocholine + Acetate (R04452, EC 3.1.1.47). Catalysed by platelet-activating factor acetylhydrolase IB subunit alpha: Lis-1 (126920436).
- 1-Organyl-2-lyso-sn-glycero-3-phosphocholine => 2-Acetyl-1-alkyl-sn-glycero-3-phosphocholine. Acetyl-CoA + 1-Organyl-2-lyso-sn-glycero-3-phosphocholine <=> CoA + 2-Acetyl-1-alkyl-sn-glycero-3-phosphocholine (R03437, EC 2.3.1.67). Catalysed by lysophosphatidylcholine acyltransferase / lyso-PAF acetyltransferase: LPCAT (126916410).
- 1-Organyl-2-lyso-sn-glycero-3-phosphocholine => 1-Radyl-2-acyl-sn-glycero-3-phosphocholine. Acyl-CoA + 1-Organyl-2-lyso-sn-glycero-3-phosphocholine <=> CoA + 1-Radyl-2-acyl-sn-glycero-3-phosphocholine (R03438, EC 2.3.1.23). Catalysed by lysophosphatidylcholine acyltransferase / lyso-PAF acetyltransferase: LPCAT.
- 1-Radyl-2-acyl-sn-glycero-3-phosphocholine => 1-Organyl-2-lyso-sn-glycero-3-phosphocholine. 1-Radyl-2-acyl-sn-glycero-3-phosphocholine + H2O <=> 1-Organyl-2-lyso-sn-glycero-3-phosphocholine + Carboxylate (R07387, EC 3.1.1.4). Catalysed by secretory phospholipase A2: 126921670, Pla2, GXIVsPLA2, 126924779, 126924857, 126928699; calcium-independent phospholipase A2: iPLA2-VIA.
- 2-Acyl-1-alkyl-sn-glycero-3-phosphate => 1-Alkyl-2-acylglycerol. 2-Acyl-1-alkyl-sn-glycero-3-phosphate + H2O <=> 1-Alkyl-2-acylglycerol + Orthophosphate (R04162, EC 3.1.3.4). Catalysed by phospholipid phosphatase: 126916816, wun (126917933).
- 1-Alkyl-2-acylglycerol => 1-Alkyl-2-acylglycerophosphoethanolamine. CDP-ethanolamine + 1-Alkyl-2-acylglycerol <=> CMP + 1-Alkyl-2-acylglycerophosphoethanolamine (R06364, EC 2.7.8.1). Catalysed by ethanolaminephosphotransferase: 126925692; choline/ethanolamine phosphotransferase: bbc.
- 1-Alkyl-2-acylglycerophosphoethanolamine => O-1-Alk-1-enyl-2-acyl-sn-glycero-3-phosphoethanolamine. 1-Alkyl-2-acylglycerophosphoethanolamine + 2 Ferrocytochrome b5 + Oxygen + 2 H+ <=> O-1-Alk-1-enyl-2-acyl-sn-glycero-3-phosphoethanolamine + 2 Ferricytochrome b5 + 2 H2O (R04571, EC 1.14.19.77). Catalysed by plasmanylethanolamine desaturase: Kua (126920520).
- 1-Alkyl-2-acylglycerol => 1-Radyl-2-acyl-sn-glycero-3-phosphocholine. 1-Alkyl-2-acylglycerol + CDP-choline <=> 1-Radyl-2-acyl-sn-glycero-3-phosphocholine + CMP (R07389, EC 2.7.8.2). Catalysed by choline/ethanolamine phosphotransferase: bbc.
- Acylglycerone phosphate => O-Alkylglycerone phosphate. Acylglycerone phosphate + Long-chain alcohol <=> O-Alkylglycerone phosphate + Long-chain acid anion (R04311, EC 2.5.1.26). Catalysed by alkyldihydroxyacetonephosphate synthase: Agps (126915275).
